Biotin biosynthesis in Hwanghaeella grinnelliae

Class: Cofactor biosynthesis. Proteins placed by automatic annotation (unreviewed entries).

Sub-pathway: biotin from 7,8-diaminononanoate
Step 2 of 2: biotin synthase (EC 2.8.1.6). Genes: bioB (EOI86_20345, A0A437QKZ9)
  (4R,5S)-dethiobiotin + (sulfur carrier)-SH + 2 reduced [2Fe-2S]-[ferredoxin] + 2 S-adenosyl-L-methionine = (sulfur carrier)-H + biotin + 2 5'-deoxyadenosine + 2 L-methionine + 2 oxidized [2Fe-2S]-[ferredoxin] [RHEA:22060]
